Pathway: beta-Alanine metabolism - Drepanopeziza brunnea
KEGG pathway mbe00410
Organism: Drepanopeziza brunnea (Eukaryotes > Fungi > Ascomycetes > Leotiomycetes)
Projected from a reference pathway through KEGG orthologs, so not all of it need apply to this organism.
Class: Metabolism > Metabolism of other amino acids

Malonate semialdehyde pathway, propanoyl-CoA => acetyl-CoA (module M00013, partly present):
(1) Propanoyl-CoA <=> Propenoyl-CoA. Propanoyl-CoA + Oxygen <=> Propenoyl-CoA + Hydrogen peroxide (R12356, EC 1.3.3.6). Catalysed by acyl-CoA oxidase: MBM_00470.
(2) Propenoyl-CoA <=> 3-Hydroxypropionyl-CoA. 3-Hydroxypropionyl-CoA <=> Propenoyl-CoA + H2O (R03045, EC 4.2.1.17, 4.2.1.-). Catalysed by enoyl-CoA hydratase: MBM_08197; multifunctional beta-oxidation protein: MBM_01704.
(3) 3-Hydroxypropionyl-CoA <=> 3-Hydroxypropanoate. Reaction R03158. No gene is listed for this step.
(4) 3-Hydroxypropanoate <=> 3-Oxopropanoate. 3-Hydroxypropanoate + NAD+ <=> 3-Oxopropanoate + NADH + H+ (R01608, EC 1.1.1.59). Catalysed by 3-hydroxyisobutyrate/3-hydroxypropionate dehydrogenase: MBM_03263, MBM_02490, MBM_02485.
(5) 3-Oxopropanoate => Acetyl-CoA. 3-Oxopropanoate + CoA + NAD+ <=> Acetyl-CoA + CO2 + NADH + H+ (R00705, EC 1.2.1.18, 1.2.1.27). Catalysed by malonate-semialdehyde dehydrogenase (acetylating) / methylmalonate-semialdehyde dehydrogenase: MBM_02522. Alternatively: 3-Oxopropanoate + CoA + NADP+ <=> Acetyl-CoA + CO2 + NADPH + H+ (R00706, EC 1.2.1.18). Catalysed by malonate-semialdehyde dehydrogenase (acetylating) / methylmalonate-semialdehyde dehydrogenase: MBM_02522.

Further reactions:
* beta-Alanine <=> 3-Oxopropanoate. beta-Alanine + 2-Oxoglutarate <=> 3-Oxopropanoate + L-Glutamate (R00908, EC 2.6.1.19). Catalysed by 4-aminobutyrate aminotransferase: MBM_05409; 4-aminobutyrate aminotransferase / (S)-3-amino-2-methylpropionate transaminase: MBM_00949.
* beta-Alanine => Pantothenate. ATP + (R)-Pantoate + beta-Alanine <=> AMP + Diphosphate + Pantothenate (R02473, EC 6.3.2.1). Catalysed by pantoate--beta-alanine ligase: MBM_03307.
* L-Aspartate => beta-Alanine. L-Aspartate <=> beta-Alanine + CO2 (R00489, EC 4.1.1.15). Catalysed by glutamate decarboxylase: MBM_01166, MBM_09392.
* 5,6-Dihydrouracil <=> 3-Ureidopropionate. 5,6-Dihydrouracil + H2O <=> 3-Ureidopropionate (R02269, EC 3.5.2.2). Catalysed by dihydropyrimidinase: MBM_09960.
* Spermine => Spermidine + 3-Aminopropanal. Spermine + Oxygen + H2O <=> Spermidine + 3-Aminopropanal + Hydrogen peroxide (R09076, EC 1.5.3.17). Catalysed by polyamine oxidase: MBM_07212.
* 3-Aminopropanal => beta-Alanine. 3-Aminopropanal + NAD+ + H2O <=> beta-Alanine + NADH + H+ (R00904, EC 1.2.1.3). Catalysed by aldehyde dehydrogenase (NAD+): MBM_05218, MBM_03637.
* 4-Aminobutyraldehyde => 4-Aminobutanoate. 4-Aminobutyraldehyde + NAD+ + H2O <=> 4-Aminobutanoate + NADH + H+ (R02549, EC 1.2.1.3). Catalysed by aldehyde dehydrogenase (NAD+): MBM_05218, MBM_03637.
* 1,3-Diaminopropane => 3-Aminopropanal. 1,3-Diaminopropane + Oxygen + H2O <=> 3-Aminopropanal + Ammonia + Hydrogen peroxide (R03139, EC 1.4.3.21). Catalysed by primary-amine oxidase: MBM_09344, MBM_08181, MBM_05980.
* Spermidine => 3-Aminopropanal. Spermidine + Oxygen + H2O <=> Putrescine + 3-Aminopropanal + Hydrogen peroxide (R09077, EC 1.5.3.17). Catalysed by polyamine oxidase: MBM_07212.

Compounds on the reference map, across all species:
Acetyl-CoA; L-Aspartate; Malonyl-CoA; beta-Alanine; Propanoyl-CoA; Uracil; L-Histidine; 3-Oxopropanoate; Spermidine; 4-Aminobutanoate; Malonate; Carnosine; 5,6-Dihydrouracil; 4-Aminobutyraldehyde; Spermine; Propynoate; Pantothenate; Propenoyl-CoA; 1,3-Diaminopropane; 3-Hydroxypropanoate; N-Acetyl-beta-alanine; beta-Alanyl-N(pi)-methyl-L-histidine; beta-Alanyl-CoA; 3-Ureidopropionate; D-4'-Phosphopantothenate; Quinolinate; beta-Alanyl-L-arginine; beta-Alanyl-L-lysine; 3-Aminopropanal; 3-Hydroxypropionyl-CoA; beta-Nitropropanoate; 3-Aminopropiononitrile

Related pathways:
* Fatty acid biosynthesis; Pyrimidine metabolism; Alanine, aspartate and glutamate metabolism; Arginine and proline metabolism; Cyanoamino acid metabolism; Propanoate metabolism; Pantothenate and CoA biosynthesis
